Peptidoglycan biosynthesis - Cedecea davisae
KEGG pathway cdav00550
Organism: Cedecea davisae (Prokaryotes > Bacteria > Enterobacteria > Cedecea)
Genes are placed on KEGG's reference pathway by orthology. The organism may not use every step.
Only part of this genome's gene assignments is listed here.
Class: Metabolism > Glycan biosynthesis and metabolism

Peptidoglycan is a macromolecule made of long aminosugar strands cross-linked by short peptides. It forms the cell wall in bacteria surrounding the cytoplasmic membrane. The glycan strands are typically comprised of repeating N-acetylglucosamine (GlcNAc) and N-acetylmuramic acid (MurNAc) disaccharides. Each MurNAc is linked to a peptide of three to five amino acid residues. Disaccharide subunits are first assembled on the cytoplasmic side of the bacterial membrane on a polyisoprenoid anchor (lipid I and II). Polymerization of disaccharide subunits by transglycosylases and cross-linking of glycan strands by transpeptidases occur on the other side of the membrane. Bacterial cell wall biosynthesis inhibitors form a major class of antibiotics.

Reactions
UDP-N-acetyl-alpha-D-glucosamine => UDP-N-acetyl-3-(1-carboxyvinyl)-D-glucosamine. Phosphoenolpyruvate + UDP-N-acetyl-alpha-D-glucosamine <=> UDP-N-acetyl-3-(1-carboxyvinyl)-D-glucosamine + Orthophosphate (R00660, EC 2.5.1.7). Catalysed by UDP-N-acetylglucosamine 1-carboxyvinyltransferase: murA (ACG1VR_02140).
UDP-N-acetylmuramoyl-L-alanyl-gamma-D-glutamyl-L-lysine + D-Alanyl-D-alanine => UDPMurNAc(oyl-L-Ala-D-gamma-Glu-L-Lys-D-Ala-D-Ala). ATP + UDP-N-acetylmuramoyl-L-alanyl-gamma-D-glutamyl-L-lysine + D-Alanyl-D-alanine <=> ADP + Orthophosphate + UDPMurNAc(oyl-L-Ala-D-gamma-Glu-L-Lys-D-Ala-D-Ala) (R04573, EC 6.3.2.10). Catalysed by UDP-N-acetylmuramoyl-tripeptide--D-alanyl-D-alanine ligase: murF (ACG1VR_19310).
MurAc(oyl-L-Ala-D-gamma-Glu-L-Lys-D-Ala-D-Ala)-diphospho-undecaprenol => Undecaprenyl-diphospho-N-acetylmuramoyl-(N-acetylglucosamine)-L-alanyl-gamma-D-glutamyl-L-lysyl-D-alanyl-D-alanine. MurAc(oyl-L-Ala-D-gamma-Glu-L-Lys-D-Ala-D-Ala)-diphospho-undecaprenol + UDP-N-acetyl-alpha-D-glucosamine <=> Undecaprenyl-diphospho-N-acetylmuramoyl-(N-acetylglucosamine)-L-alanyl-gamma-D-glutamyl-L-lysyl-D-alanyl-D-alanine + UDP (R05662, EC 2.4.1.227). Catalysed by UDP-N-acetylglucosamine--N-acetylmuramyl-(pentapeptide) pyrophosphoryl-undecaprenol N-acetylglucosamine transferase: murG (ACG1VR_19290).
UDP-N-acetylmuramoyl-L-alanyl-gamma-D-glutamyl-meso-2,6-diaminopimelate + D-Alanyl-D-alanine => UDP-N-acetylmuramoyl-L-alanyl-D-glutamyl-6-carboxy-L-lysyl-D-alanyl-D-alanine. ATP + UDP-N-acetylmuramoyl-L-alanyl-gamma-D-glutamyl-meso-2,6-diaminopimelate + D-Alanyl-D-alanine <=> ADP + Orthophosphate + UDP-N-acetylmuramoyl-L-alanyl-D-glutamyl-6-carboxy-L-lysyl-D-alanyl-D-alanine (R04617, EC 6.3.2.10). Catalysed by UDP-N-acetylmuramoyl-tripeptide--D-alanyl-D-alanine ligase: murF.
Undecaprenyl-diphospho-N-acetylmuramoyl-L-alanyl-D-glutamyl-meso-2,6-diaminopimeloyl-D-alanyl-D-alanine => Undecaprenyl-diphospho-N-acetylmuramoyl-(N-acetylglucosamine)-L-alanyl-D-glutamyl-meso-2,6-diaminopimeloyl-D-alanyl-D-alanine. Undecaprenyl-diphospho-N-acetylmuramoyl-L-alanyl-D-glutamyl-meso-2,6-diaminopimeloyl-D-alanyl-D-alanine + UDP-N-acetyl-alpha-D-glucosamine <=> Undecaprenyl-diphospho-N-acetylmuramoyl-(N-acetylglucosamine)-L-alanyl-D-glutamyl-meso-2,6-diaminopimeloyl-D-alanyl-D-alanine + UDP (R05032, EC 2.4.1.227). Catalysed by UDP-N-acetylglucosamine--N-acetylmuramyl-(pentapeptide) pyrophosphoryl-undecaprenol N-acetylglucosamine transferase: murG.
di-trans,poly-cis-Undecaprenyl diphosphate => di-trans,poly-cis-Undecaprenyl phosphate. di-trans,poly-cis-Undecaprenyl diphosphate + H2O <=> di-trans,poly-cis-Undecaprenyl phosphate + Orthophosphate (R05627, EC 3.6.1.27). Catalysed by undecaprenyl-diphosphatase: bacA (ACG1VR_19985).

Other genes on the map
ftsW (ACG1VR_19295): cell division protein FtsW [K03588; EC 2.4.99.28]
mrcB (ACG1VR_19050): penicillin-binding protein 1B [K05365; EC 2.4.99.28, 3.4.16.4]
mrcA (ACG1VR_01280): penicillin-binding protein 1A [K05366; EC 2.4.99.28, 3.4.16.4]
mrdA (ACG1VR_17125): penicillin-binding protein 2 [K05515; EC 3.4.16.4]
mrdB (ACG1VR_17130): peptidoglycan glycosyltransferase [K05837; EC 2.4.99.28]
dacC (ACG1VR_07480): serine-type D-Ala-D-Ala carboxypeptidase (penicillin-binding protein 5/6) [K07258; EC 3.4.16.4]
dacA (ACG1VR_17140): serine-type D-Ala-D-Ala carboxypeptidase (penicillin-binding protein 5/6) [K07258; EC 3.4.16.4]
